Prephenate biosynthesis in Eremothecium cymbalariae DBVPG#7215

Class: Metabolic intermediate biosynthesis. Proteins placed by automatic annotation (unreviewed entries).

Sub-pathway: prephenate from chorismate
Step 1 of 1: chorismate mutase (EC 5.4.99.5). Genes: Ecym_3477 (G8JS41)
  chorismate = prephenate [RHEA:13897]
